Organism: Trichomalopsis sarcophagae. Proteins placed by automatic annotation (unreviewed entries).

Member: glycerol-3-phosphate dehydrogenase (NAD(+)) (EC 1.1.1.8). Genes: TSAR_011934 (A0A232F8R0)
  sn-glycerol 3-phosphate + NAD(+) = dihydroxyacetone phosphate + NADH + H(+) [RHEA:11092]

Pathway: alpha-glycerophosphate cycle (phospholipid metabolism) in Trichomalopsis sarcophagae.
